Organism: Mus musculus

Inferred computationally, by protein orthology, from the curated human pathway; names of forms and residue numbers follow that pathway's proteins.

Steps, following the curated links (steps without a link are placed after those that make their inputs):

Reaction 1: Phosphorylation of SHC by SYK kinase
Reaction: SHC1-2 + 3 ATP => 3 ADP + phospho-Shc1(111-583) {O4'-phospho-L-tyrosine at 239, O4'-phospho-L-tyrosine at 240, O4'-phospho-L-tyrosine at 317}
Compartment: cytosol
Catalyst: Clustered p:LYN:p-FCERI:IgE:allergen:p-6Y-SYK [plasma membrane], protein tyrosine kinase activity (active unit: p-6Y-SYK (Syk)) (EC 2.7.10.2)
Where:
  Clustered p:LYN:p-FCERI:IgE:allergen:p-6Y-SYK = complex of p-6Y-SYK (Syk), Allergen:p-LYN:p-FCERI:IgE aggregate
  p-6Y-SYK (Syk): with O4'-phospho-L-tyrosine at 348, O4'-phospho-L-tyrosine at 352, O4'-phospho-L-tyrosine at 525, O4'-phospho-L-tyrosine at 526, O4'-phospho-L-tyrosine at 131, O4'-phospho-L-tyrosine at 323
  Allergen:p-LYN:p-FCERI:IgE aggregate = complex of p-LYN:p-FCERI:IgE aggregate, Allergen
  p-LYN:p-FCERI:IgE aggregate = complex of p-FCERI aggregate, IgE, p-Y397-LYN (Lyn)
  IgE = complex of IgE Heavy Chain, Immunoglobulin Kappa Light Chain
  IgE Heavy Chain = complex of IGHE, Ig Heavy Chain V Region
  Ig Heavy Chain V Region = any of Homologues of IgH heavy chain V-III region VH26 precursor, Homologues of Ig heavy chain V-I region EU, Homologues of IGHV1-2, Ighv8-8, Homologues of Ig heavy chain V-II region NEWM, Homologues of Ig heavy chain V-II region OU, Homologues of Ig heavy chain V-III region BRO, Homologues of Ig heavy chain V-III region DOB, Homologues of Ig heavy chain V-II region ARH-77
  Homologues of IgH heavy chain V-III region VH26 precursor = any of IgH  heavy chain V-III region VH26 precursor homologue A0A075B5P7, Ighv5-4, Ighv5-6, Ighv5-9, Ighv5-12, IgH  heavy chain V-III region VH26 precursor homologue A0A075B5Q6, Ighv5-16, Ighv5-12-4
  Homologues of Ig heavy chain V-I region EU = any of Ighv14-1, Ighv14-2, Ighv14-3, Ighv14-4, Ighv1-4, Ighv1-5, Ighv1-7, A0A075B5T8, A0A075B5T9, Ighv1-12, Ighv1-16, A0A075B5U4, A0A075B5U5, A0A075B5U6, Ighv1-22, Ighv1-24, Ighv1-26, Ighv1-31, Ighv1-34, A0A075B5V3, A0A075B5V4, Ighv1-39, Ighv1-42, Ighv1-43, Ighv1-47, Ighv1-50, A0A075B5W2, Ighv1-53, Ighv1-54, Ighv1-55, Ighv1-56, Ighv1-58, A0A075B5X0, Ighv1-63, Ighv1-64, Ighv1-66, Ighv1-67, A0A075B5X7, A0A075B5Y1, Ighv1-75, Ighv1-80, Ighv1-81, Ighv1-85, Ighv1-78, Ighv1-62-2, Ighv1-23, Ighv1-11, Ighv1-49, Ighv1-15, Ighv1-82, Ighv1-77, Ighv1-76, Ighv1-61, Ighv1-62-3, Ighv1-84, Ighv1-72
  Homologues of IGHV1-2 = any of IGHV1-2 (Ighv14-1), IGHV1-2 (Ighv14-2), IGHV1-2 (Ighv14-3), IGHV1-2 (Ighv14-4), Ighv1-4, Ighv1-5, Ighv1-7, IGHV1-2, IGHV1-2 (Ighv1-12), IGHV1-2 (Ighv1-16), IGHV1-2 (Ighv1-22), IGHV1-2 (Ighv1-24), IGHV1-2 (Ighv1-26), IGHV1-2 (Ighv1-31), IGHV1-2 (Ighv1-34), IGHV1-2 (Ighv1-39), IGHV1-2 (Ighv1-42), IGHV1-2 (Ighv1-43), IGHV1-2 (Ighv1-47), IGHV1-2 (Ighv1-50), IGHV1-2 (Ighv1-53), IGHV1-2 (Ighv1-54), IGHV1-2 (Ighv1-55), IGHV1-2 (Ighv1-56), IGHV1-2 (Ighv1-58), IGHV1-2 (Ighv1-63), IGHV1-2 (Ighv1-64), IGHV1-2 (Ighv1-66), IGHV1-2 (Ighv1-67), IGHV1-2 (Ighv1-75), IGHV1-2 (Ighv1-80), IGHV1-2 (Ighv1-81), IGHV1-2 (Ighv1-85), IGHV1-2 (Ighv1-78), IGHV1-2 (Ighv1-62-2), IGHV1-2 (Ighv1-23), IGHV1-2 (Ighv1-11), IGHV1-2 (Ighv1-49), IGHV1-2 (Ighv1-15), IGHV1-2 (Ighv1-82), IGHV1-2 (Ighv1-77), IGHV1-2 (Ighv1-76), Ighv1-61, Ighv1-62-3, Ighv1-84, Ighv1-72
  Homologues of Ig heavy chain V-II region NEWM = any of Ighv3-3, Ighv3-1, Ighv3-8, Ighv12-3, Ighv3-4, Ighv3-6, Ighv3-5
  Homologues of Ig heavy chain V-II region OU = any of Ighv8-6, Ighv8-9, Ighv8-11, Ighv8-13, Ighv8-4, Ighv8-2, Ighv8-8, Ighv8-5, Ighv8-12
  Homologues of Ig heavy chain V-III region BRO = any of A0A075B5P7, Ighv5-4, Ighv5-6, Ighv5-9, Ighv5-12, A0A075B5Q6, Ighv5-16, Ighv5-12-4
  Homologues of Ig heavy chain V-III region DOB = any of Ighv4-1, Ighv11-1, Ighv11-2
  Homologues of Ig heavy chain V-II region ARH-77 = any of Ighv3-3, Ighv3-1, Ighv3-8, Ighv12-3, Ighv3-4, Ighv3-6, Ighv3-5
  Immunoglobulin Kappa Light Chain = complex of Ig Kappa Light Chain V Region, Homologues of IGKC
  Ig Kappa Light Chain V Region = any of Igkv8-21, Homologues of IGKV1-5(23-?), Homologues of IGKVA18(21-?), Igkv17-121, Igkv15-103, Homologues of Ig kappa chain V-I region BAN, A0A075B5K9, Ig kappa chain V-I region Daudi homologue A0A075B5K9, Igkv13-84, Ig kappa chain V-II region RPMI 6410 homologue A0A075B5N0, A0A075B5M9, Ig kappa chain V-III region VG homologue A0A075B5M9, Homologues of IGHV1-2, Homologues of IGKV2D-30
  Homologues of IGKV1-5(23-?) = any of Igkv13-85, Igkv13-84
  Homologues of IGKVA18(21-?) = any of Igkv2-109, Igkv2-137
  Homologues of Ig kappa chain V-I region BAN = any of Igkv20-101-2, Igkv15-103, Igkv11-125
  Homologues of IGKV2D-30 = any of A0A075B5N0, Igkv1-135, Igkv1-133, Igkv1-132, Igkv1-131
  Homologues of IGKC = any of Iglc1, Iglc2(1-107), Iglc3(1-107), Igll1
  p-Y397-LYN (Lyn): with O4'-phospho-L-tyrosine at 397
Evidence (PubMed): 9199344, 8663278, 10523831
Next: step 2

Reaction 2: Interaction of GRB2:SOS complex with p-SHC1
Reaction: phospho-Shc1(111-583) {O4'-phospho-L-tyrosine at 239, O4'-phospho-L-tyrosine at 240, O4'-phospho-L-tyrosine at 317} + GRB2-1:SOS1 => p-SHC1:GRB2:SOS
Compartment: cytosol
Where:
  GRB2-1:SOS1 = complex of SOS1, GRB2-1
  p-SHC1:GRB2:SOS = complex of phospho-Shc1(111-583) {O4'-phospho-L-tyrosine at 239, O4'-phospho-L-tyrosine at 240, O4'-phospho-L-tyrosine at 317}, GRB2-1:SOS1
Evidence (PubMed): 9199344, 17365510, 19909365, 8493579
Next: step 3
Leads on, in another pathway, to: Recruitment of GRB2:SOS to p-10Y-NTAL

Reaction 3: Recruitment of GRB2:SOS to p-5Y-LAT
Reaction: phospho-Lat {O4'-phospho-L-tyrosine at 127, O4'-phospho-L-tyrosine at 132, O4'-phospho-L-tyrosine at 171, O4'-phospho-L-tyrosine at 191, O4'-phospho-L-tyrosine at 226} [plasma membrane] + p-SHC1:GRB2:SOS [cytosol] => p-5Y-LAT:p-SHC1:GRB2:SOS1 [plasma membrane]
Where:
  p-5Y-LAT:p-SHC1:GRB2:SOS1 = complex of phospho-Lat {O4'-phospho-L-tyrosine at 127, O4'-phospho-L-tyrosine at 132, O4'-phospho-L-tyrosine at 171, O4'-phospho-L-tyrosine at 191, O4'-phospho-L-tyrosine at 226}, p-SHC1:GRB2:SOS
Evidence (PubMed): 20610546, 8663278, 10811803, 8493579
Follows, from another pathway: Phosphorylation of LAT by p-SYK
Next: step 4, step 12
Leads on, in another pathway, to: RAS GEFs promote RAS nucleotide exchange

Reaction 4: Recruitment of GADS:SLP-76 to p-5Y-LAT
Reaction: GADS:SLP76 [cytosol] + p-5Y-LAT:p-SHC1:GRB2:SOS1 [plasma membrane] => p-5Y-LAT:p-SHC1:GRB2:SOS1:GADS:SLP76 [plasma membrane]
Where:
  GADS:SLP76 = complex of Lcp2, GRAP2
  p-5Y-LAT:p-SHC1:GRB2:SOS1:GADS:SLP76 = complex of GADS:SLP76, p-5Y-LAT:p-SHC1:GRB2:SOS1
Evidence (PubMed): 16467851, 11390650, 15065860, 11607830, 12496416, 10224278, 10021361
Next: step 5, step 11

Reaction 5: Phosphorylation of SLP-76 by p-SYK
Reaction: 3 ATP [cytosol] + p-5Y-LAT:p-SHC1:GRB2:SOS1:GADS:SLP76:PLCG [plasma membrane] => 3 ADP [cytosol] + p-5Y-LAT:p-SHC1:GRB2:SOS1:GADS:p-Y113,Y128,Y145-SLP-76:PLCG [plasma membrane]
Catalyst: Clustered p:LYN:p-FCERI:IgE:allergen:p-6Y-SYK [plasma membrane], protein tyrosine kinase activity (active unit: p-6Y-SYK (Syk)) (EC 2.7.10.2)
Where:
  p-5Y-LAT:p-SHC1:GRB2:SOS1:GADS:SLP76:PLCG = complex of PLC gamma1,2, p-5Y-LAT:p-SHC1:GRB2:SOS1:GADS:SLP76
  PLC gamma1,2 = any of PLCG1, Plcg2
  p-5Y-LAT:p-SHC1:GRB2:SOS1:GADS:p-Y113,Y128,Y145-SLP-76:PLCG = complex of PLC gamma1,2, GADS:p-Y113,Y128,Y145-SLP-76, p-5Y-LAT:p-SHC1:GRB2:SOS1
  GADS:p-Y113,Y128,Y145-SLP-76 = complex of GRAP2, phospho-Lcp2
  phospho-Lcp2: with O4'-phospho-L-tyrosine at 113, O4'-phospho-L-tyrosine at 128, O4'-phospho-L-tyrosine at 145
Evidence (PubMed): 19592646, 17420479, 8702662, 10026222, 8995445
Next: step 6

Reaction 6: Recruitment of VAV to p-SLP-76
Reaction: VAV1,2,3 [cytosol] + p-5Y-LAT:p-SHC1:GRB2:SOS1:GADS:p-Y113,Y128,Y145-SLP-76:PLCG [plasma membrane] => p-5Y-LAT:p-SHC1:GRB2:SOS1:GADS:p-Y113,Y128,Y145-SLP-76:PLCG1:VAV [plasma membrane]
Where:
  VAV1,2,3 = any of Vav1, VAV2, VAV3
  p-5Y-LAT:p-SHC1:GRB2:SOS1:GADS:p-Y113,Y128,Y145-SLP-76:PLCG1:VAV = complex of VAV1,2,3, p-5Y-LAT:p-SHC1:GRB2:SOS1:GADS:p-Y113,Y128,Y145-SLP-76:PLCG
Evidence (PubMed): 10395673, 21659545, 8673706, 10934226, 11340169, 12640123, 10620604
Next: step 7

Reaction 7: Phosphorylation and activation of VAV
Reaction: ATP [cytosol] + p-5Y-LAT:p-SHC1:GRB2:SOS1:GADS:p-Y113,Y128,Y145-SLP-76:PLCG1:VAV [plasma membrane] => p-5Y-LAT:GRB2:SOS1:GADS:p-Y113,Y128,Y145-SLP-76:PLCG1:PIP3:p-VAV [plasma membrane] + ADP [cytosol]
Activators (+): PIP3 [plasma membrane]
Where:
  p-5Y-LAT:GRB2:SOS1:GADS:p-Y113,Y128,Y145-SLP-76:PLCG1:PIP3:p-VAV = complex of p-VAV family, p-5Y-LAT:p-SHC1:GRB2:SOS1:GADS:p-Y113,Y128,Y145-SLP-76:PLCG
  p-VAV family = any of phospho-Vav1 {O4'-phospho-L-tyrosine at 174}, phospho-Vav2, phospho-Vav3
  phospho-Vav2: with O4'-phospho-L-tyrosine at 172
  phospho-Vav3: with O4'-phospho-L-tyrosine at 173
  PIP3 = 1-phosphatidyl-1D-myo-inositol 3,4,5-trisphosphate(7-)
Evidence (PubMed): 10395673, 9099726, 11007481, 8986718
Next: step 8

Reaction 8: Activation of RAC1 by VAV
Reaction: p-5Y-LAT:GRB2:SOS1:GADS:p-Y113,Y128,Y145-SLP-76:PLCG1:PIP3:p-VAV [plasma membrane] + GTP [cytosol] + RAC1:GDP [cytosol] => GDP [cytosol] + p-5Y-LAT:GRB2:SOS1:GADS:p-Y113,Y128,Y145-SLP-76:PLCG1:PIP3:p-VAV:RAC1-GTP [plasma membrane]
Catalyst: p-5Y-LAT:GRB2:SOS1:GADS:p-Y113,Y128,Y145-SLP-76:PLCG1:PIP3:p-VAV [plasma membrane], guanyl-nucleotide exchange factor activity (active unit: p-VAV family)
Where:
  RAC1:GDP = complex of RAC1, GDP
  p-5Y-LAT:GRB2:SOS1:GADS:p-Y113,Y128,Y145-SLP-76:PLCG1:PIP3:p-VAV:RAC1-GTP = complex of p-VAV family, PIP3, Rac1:GTP, p-5Y-LAT:p-SHC1:GRB2:SOS1:GADS:p-Y113,Y128,Y145-SLP-76:PLCG
  Rac1:GTP = complex of GTP, Rac1
Evidence (PubMed): 17540168, 12670394, 22714419
Next: step 9

Reaction 9: Recruitment of PAK to the membrane by binding active RAC1
Reaction: PAK dimer [cytosol] + p-5Y-LAT:GRB2:SOS1:GADS:p-Y113,Y128,Y145-SLP-76:PLCG1:PIP3:p-VAV:RAC1-GTP [plasma membrane] => p-5Y-LAT:GRB2:SOS1:GADS:p-Y113,Y128,Y145-SLP-76:PLCG1:PIP3:p-VAV:RAC1-GTP:PAK dimer [plasma membrane]
Where:
  PAK dimer = any of PAK1 dimer, PAK2 dimer
  PAK1 dimer = complex of 2 PAK1
  PAK2 dimer = complex of 2 PAK2
  p-5Y-LAT:GRB2:SOS1:GADS:p-Y113,Y128,Y145-SLP-76:PLCG1:PIP3:p-VAV:RAC1-GTP:PAK dimer = complex of PAK dimer, p-5Y-LAT:GRB2:SOS1:GADS:p-Y113,Y128,Y145-SLP-76:PLCG1:PIP3:p-VAV:RAC1-GTP
Evidence (PubMed): 19124833, 19574218, 15548136, 9989831
Next: step 10

Reaction 10: Autophosphorylation of PAK
Reaction: 4 ATP [cytosol] + p-5Y-LAT:GRB2:SOS1:GADS:p-Y113,Y128,Y145-SLP-76:PLCG1:PIP3:p-VAV:RAC1-GTP:PAK dimer [plasma membrane] => 4 ADP [cytosol] + 2 p-2Y-PAK [cytosol] + p-5Y-LAT:GRB2:SOS1:GADS:p-Y113,Y128,Y145-SLP-76:PLCG1:PIP3:p-VAV:RAC1-GTP [plasma membrane]
Catalyst: p-5Y-LAT:GRB2:SOS1:GADS:p-Y113,Y128,Y145-SLP-76:PLCG1:PIP3:p-VAV:RAC1-GTP:PAK dimer [plasma membrane], protein serine/threonine kinase activity (active unit: PAK dimer) (EC 2.7.11.-)
Where:
  p-2Y-PAK = any of p-S144,T423-PAK1 (Pak1), p-S141,T402-PAK2 (Pak2)
  p-S144,T423-PAK1 (Pak1): with O-phospho-L-serine at 144, O-phospho-L-threonine at 423
  p-S141,T402-PAK2 (Pak2): with O-phospho-L-serine at 141, O-phospho-L-threonine at 402
Evidence (PubMed): 11804587, 11278486

Reaction 11: Recruitment of PLC-gamma to SLP-76 and p-5Y-LAT
Reaction: PLC gamma1,2 [cytosol] + p-5Y-LAT:p-SHC1:GRB2:SOS1:GADS:SLP76 [plasma membrane] => p-5Y-LAT:p-SHC1:GRB2:SOS1:GADS:SLP76:PLCG [plasma membrane]
Evidence (PubMed): 12471105, 9830044, 12640123, 20484116, 11390650, 15065860, 16081816, 12496416, 10811803
Leads on, in another pathway, to: Phosphorylation of SLP-76 by p-SYK

Reaction 12: SOS mediated nucleotide exchange of RAS (SHC)
Reaction: GTP [cytosol] + p21 RAS:GDP [plasma membrane] => p21 RAS:GTP [plasma membrane] + GDP [cytosol]
Catalyst: p-5Y-LAT:p-SHC1:GRB2:SOS1 [plasma membrane], guanyl-nucleotide exchange factor activity (active unit: SOS1)
Where:
  p21 RAS:GDP = complex of mature p21 RAS, GDP
  mature p21 RAS = any of S-Farn-Me-PalmS KRAS4A (Kras), S-Farn-Me PalmS NRAS (Nras), S-Farn-Me-2xPalmS HRAS (Hras), S-Farn-Me KRAS4B (Kras)
  S-Farn-Me-PalmS KRAS4A (Kras): with S-farnesyl-L-cysteine methyl ester at 186, S-palmitoyl-L-cysteine at 180
  S-Farn-Me PalmS NRAS (Nras): with S-farnesyl-L-cysteine methyl ester at 186, S-palmitoyl-L-cysteine at 181
  S-Farn-Me-2xPalmS HRAS (Hras): with S-farnesyl-L-cysteine methyl ester at 186, S-palmitoyl-L-cysteine at 181, S-palmitoyl-L-cysteine at 184
  S-Farn-Me KRAS4B (Kras): with S-farnesyl-L-cysteine methyl ester at 185
  p21 RAS:GTP = complex of mature p21 RAS, GTP
Evidence (PubMed): 9690470

Reaction 13: Phosphorylation of MEK7 by MEKK1
Reaction: MAP2K7 + 2 ATP => p-S271,T275-MAP2K7 (Map2k7) + 2 ADP
Compartment: cytosol
Catalyst: p-T1400,T1412-MAP3K1 (Map3k1), protein serine/threonine kinase activity (EC 2.7.11.-)
Where:
  p-S271,T275-MAP2K7 (Map2k7): with O-phospho-L-serine at 271, O-phospho-L-threonine at 275
  p-T1400,T1412-MAP3K1 (Map3k1): with O-phospho-L-threonine at 1400, O-phospho-L-threonine at 1412
Evidence (PubMed): 11306453, 9639556
Next: step 14

Reaction 14: Phosphorylation of human JNKs by activated MKK4/MKK7
Reaction: 2 ATP + MAPK8,9,10 => 2 ADP + phosphorylated JNKs: MAPK8_MAPK9_MAPK10
Compartment: cytosol
Catalyst: p-MAP2K4/p-MAP2K7, JUN kinase kinase activity (EC 2.7.12.2)
Where:
  MAPK8,9,10 = any of MAPK8, MAPK9, MAPK10
  phosphorylated JNKs: MAPK8_MAPK9_MAPK10 = any of p-T,Y-MAPK8 (Mapk8), p-T183,Y185-MAPK9 (Mapk9), p-T221,Y223-MAPK10 (Mapk10)
  p-T,Y-MAPK8 (Mapk8): with O-phospho-L-threonine, O4'-phospho-L-tyrosine
  p-T183,Y185-MAPK9 (Mapk9): with O-phospho-L-threonine at 183, O4'-phospho-L-tyrosine at 185
  p-T221,Y223-MAPK10 (Mapk10): with O-phospho-L-threonine at 221, O4'-phospho-L-tyrosine at 223
  p-MAP2K4/p-MAP2K7 = any of p-S271,T275-MAP2K7 (Map2k7), p-S257,T261-MAP2K4 (Map2k4)
  p-S257,T261-MAP2K4 (Map2k4): with O-phospho-L-serine at 257, O-phospho-L-threonine at 261
Evidence (PubMed): 17875933, 18713996, 9162092, 16186825, 13130464, 11062067
Follows, from another pathway: Activated TAK1 phosphorylates MKK4/MKK7
Next: step 15

Reaction 15: Activated human JNKs migrate to nucleoplasm
Reaction: phosphorylated JNKs: MAPK8_MAPK9_MAPK10 [cytosol] => Phosphorylated JNKs: MAPK8, MAPK9, MAPK10 [nucleoplasm]
Where:
  Phosphorylated JNKs: MAPK8, MAPK9, MAPK10 = any of p-T,Y-MAPK8 (Mapk8), p-T183,Y185-MAPK9 (Mapk9), p-T221,Y223-MAPK10 (Mapk10)
Evidence (PubMed): 9195981, 12193592, 13130464
Next: step 16
Leads on, in another pathway, to: Phosphorylated MAPKs phosphorylate ATF-2

Reaction 16: Activated JNKs phosphorylate c-JUN
Reaction: 2 ATP + JUN => phospho-Jun + 2 ADP
Compartment: nucleoplasm
Catalyst: Phosphorylated JNKs: MAPK8, MAPK9, MAPK10, JUN kinase activity (EC 2.7.11.24)
Where:
  phospho-Jun: with O-phospho-L-serine at 63, O-phospho-L-serine at 73
Evidence (PubMed): 18793328, 10871633, 9561845
Next: step 18
Leads on, in another pathway, to: Formation of Activated Protein 1 (AP-1) complex. ATF2/c-JUN heterodimer.

Reaction 17: c-FOS activation by phospho ERK1/2
Reaction: 4 ATP + Fos => 4 ADP + phospho-Fos
Compartment: nucleoplasm
Catalyst: p-T,Y MAPK dimers, protein serine/threonine kinase activity (EC 2.7.11.-)
Where:
  phospho-Fos: with O-phospho-L-serine at 362, O-phospho-L-serine at 374, O-phospho-L-threonine at 325, O-phospho-L-threonine at 331
  p-T,Y MAPK dimers = any of p-T202, Y204 MAPK3 dimer, p-Y185,Y187 MAPK1 dimer
  p-T202, Y204 MAPK3 dimer = complex of 2 p-T202,Y204-MAPK3 (Mapk3)
  p-T202,Y204-MAPK3 (Mapk3): with O-phospho-L-threonine at 202, O4'-phospho-L-tyrosine at 204
  p-Y185,Y187 MAPK1 dimer = complex of 2 p-T185,Y187-MAPK1 (Mapk1)
  p-T185,Y187-MAPK1 (Mapk1): with O-phospho-L-threonine at 185, O4'-phospho-L-tyrosine at 187
Evidence (PubMed): 7588633, 12134156
Follows, from another pathway: Phosphorylated MAPKs translocate into the nucleus
Next: step 18

Reaction 18: Formation of Activated Protein 1 (AP-1) complex. cFOS/c-JUN heterodimer.
Reaction: phospho-Jun + phospho-Fos => p-2S-cJUN:p-2S,2T-cFOS
Compartment: nucleoplasm
Where:
  p-2S-cJUN:p-2S,2T-cFOS = complex of phospho-Jun, phospho-Fos
Evidence (PubMed): 7816143, 9030721

Reaction 19: Phosphorylation of MEK4 by MEKK1
Reaction: 2 ATP + MAP2K4 => 2 ADP + p-S257,T261-MAP2K4 (Map2k4)
Compartment: cytosol
Catalyst: p-T1400,T1412-MAP3K1 (Map3k1), protein serine/threonine kinase activity (EC 2.7.11.-)
Evidence (PubMed): 7855889, 7997270

Members (133): A0A075B5K9, A0A075B5M9, A0A075B5N0, A0A075B5P7, A0A075B5Q6, A0A075B5T8, A0A075B5T9, A0A075B5U4, A0A075B5U5, A0A075B5U6, A0A075B5V3, A0A075B5V4, A0A075B5W2, A0A075B5X0, A0A075B5X7, A0A075B5Y1, Fos, Grap2, Grb2, Hras, Ighe, Ighv1-11, Ighv1-12, Ighv1-15, Ighv1-16, Ighv1-22, Ighv1-23, Ighv1-24, Ighv1-26, Ighv1-31, Ighv1-34, Ighv1-39, Ighv1-4, Ighv1-42, Ighv1-43, Ighv1-47, Ighv1-49, Ighv1-5, Ighv1-50, Ighv1-53, Ighv1-54, Ighv1-55, Ighv1-56, Ighv1-58, Ighv1-61, Ighv1-62-2, Ighv1-62-3, Ighv1-63, Ighv1-64, Ighv1-66, Ighv1-67, Ighv1-7, Ighv1-72, Ighv1-75, Ighv1-76, Ighv1-77, Ighv1-78, Ighv1-80, Ighv1-81, Ighv1-82, Ighv1-84, Ighv1-85, Ighv11-1, Ighv11-2, Ighv12-3, Ighv14-1, Ighv14-2, Ighv14-3, Ighv14-4, Ighv3-1, Ighv3-3, Ighv3-4, Ighv3-5, Ighv3-6, Ighv3-8, Ighv4-1, Ighv5-12, Ighv5-12-4, Ighv5-16, Ighv5-4, Ighv5-6, Ighv5-9, Ighv8-11, Ighv8-12, Ighv8-13, Ighv8-2, Ighv8-4, Ighv8-5, Ighv8-6, Ighv8-8, Ighv8-9, Igkv1-131, Igkv1-132, Igkv1-133, Igkv1-135, Igkv11-125, Igkv13-84, Igkv13-85, Igkv15-103, Igkv17-121, Igkv2-109, Igkv2-137, Igkv20-101-2, Igkv8-21, Iglc1, Iglc2, Iglc3, Igll1, Jun, Kras, Lat, Lcp2, Lyn, Map2k4, Map2k7, Map3k1, Mapk1, Mapk10, Mapk3, Mapk8, Mapk9, Nras, Pak1, Pak2, Plcg1, Plcg2, Rac1, Shc1, Sos1, Syk, Vav1, Vav2, Vav3

These steps make up the pathway: FCERI mediated MAPK activation
Reactome R-MMU-2871796

Part of: Fc epsilon receptor (FCERI) signaling

Evidence (PubMed): 17122878, 17420272, 19290926, 19909365, 16470226